Organism: Aurantibacillus circumpalustris Swamp196, genome GCF_029625215.1 (Bacteroidota); 1 of 11 orthologous groups of one pathway present.

- Gad, Gluconate dehydratase (COG4948; EC 4.2.1.39): P2086_RS10215 (WP_317896640.1, 344 aa)
Not found in this genome: Gdh (COG1063), Gld (COG2303), Gnl (COG3386), GntK (COG3265), GntF (COG1070), CutA (COG1529), CutB (COG1319), CutC (COG2080), GckA (COG2379), GarK (COG1929)

Pathway or system: Non-phosphorylated Entner-Doudoroff pathway.
